FMN biosynthesis in Hoylesella oralis ATCC 33269

Class: Cofactor biosynthesis. Proteins placed by automatic annotation (unreviewed entries).

Sub-pathway: FMN from riboflavin (ATP route)
Step 1 of 1: riboflavin kinase (EC 2.7.1.26); FAD synthase (EC 2.7.7.2). Genes: ribF (HMPREF0663_10570, E7RN70)
  riboflavin + ATP = FMN + ADP + H(+) [RHEA:14357]
  FMN + ATP + H(+) = FAD + diphosphate [RHEA:17237]
